# Notch signaling pathway - Thrips palmi (melon thrips)
KEGG pathway tpal04330
Organism: Thrips palmi (melon thrips) (Eukaryotes > Animals > Insects > other Insecta)
Derived from the reference map by orthology, which does not show that the pathway is active here.
Class: Environmental Information Processing > Signal transduction

The Notch signaling pathway is an evolutionarily conserved, intercellular signaling mechanism essential for proper embryonic development in all metazoan organisms in the Animal kingdom. The Notch proteins (Notch1-Notch4 in vertebrates) are single-pass receptors that are activated by the Delta (or Delta-like) and Jagged/Serrate families of membrane-bound ligands. They are transported to the plasma membrane as cleaved, but otherwise intact polypeptides. Interaction with ligand leads to two additional proteolytic cleavages that liberate the Notch intracellular domain (NICD) from the plasma membrane. The NICD translocates to the nucleus, where it forms a complex with the DNA binding protein CSL, displacing a histone deacetylase (HDAc)-co-repressor (CoR) complex from CSL. Components of an activation complex, such as MAML1 and histone acetyltransferases (HATs), are recruited to the NICD-CSL complex, leading to the transcriptional activation of Notch target genes.

[Interactions and regulation (reference wiring, genes placed by orthology)]
- 117651573 [FNG] activates and inhibits N.
- N activates dx.
- 117649414 [DLL] activates N.
- Ser activates and inhibits N.
- Tace activates N.
- numb inhibits N.
- The complex of aph-1 + Psn + Nct activates N.
- dsh inhibits N.

[Genes]
- dsh (117643584): segment polarity protein dishevelled homolog DVL-3 isoform X1 [K02353]
- N (117639964): Notch 1 [K02599]
- CtBP (117653891): C-terminal-binding protein isoform X1 [K04496; EC 1.1.1.428]
- 117645563: protein groucho-like isoform X1 [K04497]
- nej (117648496): histone acetyltransferase p300 [K04498; EC 2.3.1.48]
- Psn (117650268): presenilin-1 isoform X1 [K04505; EC 3.4.23.-]
- 117651573: fringe glycosyltransferase [K05948; EC 2.4.1.222]
- 117649414: delta [K06051]
- numb (117645691): protein numb isoform X1 [K06057]
- dx (117645383): protein deltex [K06058; EC 2.3.2.27]
- Tace (117654419): ADAM 17-like protease isoform X1 [K06059; EC 3.4.24.86]
- Gcn5 (117643580): histone acetyltransferase KAT2A isoform X1 [K06062; EC 2.3.1.48]
- Bx42 (117639375): SNW domain-containing protein 1 [K06063]
- 117646495: CBF1 interacting corepressor [K06066]
- HDAC1 (117651380): histone deacetylase HDAC1 [K06067; EC 3.5.1.98]
- Nct (117650096): nicastrin [K06171]
- aph-1 (117648640): gamma-secretase subunit APH-1 [K06172]
- Hey (117652750): hairy and enhancer of split related with YRPW motif [K09091]
- Ser (117643523): jagged-2 [K21635]
- 117650670: ataxin-1 [K23616]
- 117645783: protein split ends-like [K25100]
